Chromatin organisation > post-translational histone modification > histone lysine methylation > class-I histone methyltransferase activities > PRC2 histone methylation complex > VRN/FIS/EMF core subcomplexes > component FIE
Brassica oleracea, MapMan bin assignment (PLAZA 5.0)

Identifier: 12.3.3.2.1.1.2
Parent bin: Chromatin organisation > post-translational histone modification > histone lysine methylation > class-I histone methyltransferase activities > PRC2 histone methylation complex > VRN/FIS/EMF core subcomplexes

Genes assigned to this bin (4):
BolC1t04310H, BolC5t33065H, BolC5t33069H, BolC5t33070H
